MapMan bin: Protein translocation > endoplasmic reticulum > co-translational insertion system > SRP (signal recognition particle) complex > component SRP9
Species: Vanilla planifolia
Database: MapMan bin assignment (PLAZA 5.0)
Identifier: 23.3.1.1.3
Parent bin: Protein translocation > endoplasmic reticulum > co-translational insertion system > SRP (signal recognition particle) complex

Genes assigned to this bin (1):
- HPP92_008005
